Organism: Williamsia sterculiae. Proteins placed by automatic annotation (unreviewed entries).

Sub-pathway: D-ribose 5-phosphate from beta-D-ribopyranose
Step 2 of 2: ribokinase (EC 2.7.1.15). Genes: rbsK (SAMN05445060_2858, A0A1N7GJG5)
  D-ribose + ATP = D-ribose 5-phosphate + ADP + H(+) [RHEA:13697]

Pathway: D-ribose degradation (carbohydrate metabolism) in Williamsia sterculiae.
